Organism: Serratia symbiotica str. Tucson. Proteins placed by automatic annotation (unreviewed entries).

Sub-pathway: phenylpyruvate from prephenate
Step 1 of 1: prephenate dehydratase (EC 4.2.1.51); chorismate mutase (EC 5.4.99.5). Genes: pheA (SSYM_0714, E9CKN1)
  prephenate + H(+) = 3-phenylpyruvate + CO2 + H2O [RHEA:21648]
  chorismate = prephenate [RHEA:13897]

Pathway: L-phenylalanine biosynthesis (amino-acid biosynthesis) in Serratia symbiotica str. Tucson.
